# Novobiocin biosynthesis - Salinivibrio kushneri
KEGG pathway sks00401
Organism: Salinivibrio kushneri (Prokaryotes > Bacteria > other Gammaproteobacteria > Salinivibrio)
The steps and any description are KEGG's general ones. This genome's genes are matched to them by orthology.
Class: Metabolism > Biosynthesis of other secondary metabolites

Reactions:
* L-Tyrosine <=> 3-(4-Hydroxyphenyl)pyruvate. L-Tyrosine + 2-Oxoglutarate <=> 3-(4-Hydroxyphenyl)pyruvate + L-Glutamate (R00734, EC 2.6.1.1, 2.6.1.57, 2.6.1.9). Catalysed by aspartate aminotransferase: FCN78_13280; histidinol-phosphate aminotransferase: FCN78_08945; aromatic-amino-acid transaminase: FCN78_07590.
* Prephenate => 3-(4-Hydroxyphenyl)pyruvate. Prephenate + NAD+ <=> 3-(4-Hydroxyphenyl)pyruvate + CO2 + NADH + H+ (R01728, EC 1.3.1.12). Catalysed by chorismate mutase / prephenate dehydrogenase: tyrA (FCN78_03005).
